Pathway: Benzoate degradation - Thermococcus profundus
KEGG pathway tprf00362
Organism: Thermococcus profundus (Prokaryotes > Archaea > Methanobacteriota > Thermococcus)
Genes are placed on KEGG's reference pathway by orthology. The organism may not use every step.
Class: Metabolism > Xenobiotics biodegradation and metabolism

Reactions:
Acetoacetyl-CoA => Acetyl-CoA. 2 Acetyl-CoA <=> CoA + Acetoacetyl-CoA (R00238, EC 2.3.1.9). Catalysed by acetyl-CoA C-acetyltransferase: A3L09_09920.
Glutaconyl-1-CoA => Crotonoyl-CoA. Glutaconyl-1-CoA <=> Crotonoyl-CoA + CO2 (R03028, EC 1.3.8.6, 7.2.4.5). Catalysed by carboxybiotin decarboxylase: A3L09_02345; glutaconyl-CoA/methylmalonyl-CoA decarboxylase subunit gamma: A3L09_02350; glutaconyl-CoA/methylmalonyl-CoA decarboxylase subunit delta: A3L09_02355.
